# Carbon fixation in photosynthetic organisms - Helcobacillus massiliensis
KEGG pathway hmm00710
Organism: Helcobacillus massiliensis (Prokaryotes > Bacteria > Actinomycetota > Helcobacillus)
Genes are placed on KEGG's reference pathway by orthology. The organism may not use every step.
Only part of this genome's gene assignments is listed here.
Class: Metabolism > Energy metabolism

Reductive pentose phosphate cycle (Calvin cycle) (module M00165, partly present):
(1) CO2 + D-Ribulose 1,5-bisphosphate => 3-Phospho-D-glycerate. Reaction R00024.
(2) 3-Phospho-D-glycerate => 3-Phospho-D-glyceroyl phosphate. ATP + 3-Phospho-D-glycerate <=> ADP + 3-Phospho-D-glyceroyl phosphate (R01512, EC 2.7.2.3). Catalysed by phosphoglycerate kinase: R3I40_04685.
(3) 3-Phospho-D-glyceroyl phosphate => D-Glyceraldehyde 3-phosphate. D-Glyceraldehyde 3-phosphate + Orthophosphate + NAD+ <=> 3-Phospho-D-glyceroyl phosphate + NADH + H+ (R01061, EC 1.2.1.12). Catalysed by glyceraldehyde 3-phosphate dehydrogenase (phosphorylating): gap (R3I40_04680), R3I40_05630.
(4) D-Glyceraldehyde 3-phosphate <=> Glycerone phosphate (R01015, EC 5.3.1.1). Catalysed by triosephosphate isomerase (TIM): tpiA (R3I40_04690).
(5) D-Glyceraldehyde 3-phosphate + Glycerone phosphate => D-Fructose 1,6-bisphosphate. D-Fructose 1,6-bisphosphate <=> Glycerone phosphate + D-Glyceraldehyde 3-phosphate (R01068, EC 4.1.2.13). Catalysed by fructose-bisphosphate aldolase, class II: fbaA (R3I40_00405).
(6) D-Fructose 1,6-bisphosphate => D-Fructose 6-phosphate. Reaction R00762.
(7) D-Fructose 6-phosphate + D-Glyceraldehyde 3-phosphate <=> D-Erythrose 4-phosphate + D-Xylulose 5-phosphate (R01067, EC 2.2.1.1). Catalysed by transketolase: tkt (R3I40_04745).
(8) D-Erythrose 4-phosphate + Glycerone phosphate => Sedoheptulose 1,7-bisphosphate. Sedoheptulose 1,7-bisphosphate <=> Glycerone phosphate + D-Erythrose 4-phosphate (R01829, EC 4.1.2.13). Catalysed by fructose-bisphosphate aldolase, class II: fbaA.
(9) From the product of step 7: D-Erythrose 4-phosphate + D-Fructose 6-phosphate => Sedoheptulose 7-phosphate + D-Glyceraldehyde 3-phosphate. Sedoheptulose 7-phosphate + D-Glyceraldehyde 3-phosphate <=> D-Erythrose 4-phosphate + D-Fructose 6-phosphate (R08575, EC 2.2.1.2). Catalysed by transaldolase: tal (R3I40_04740).
(10) From the product of step 8: Sedoheptulose 1,7-bisphosphate => Sedoheptulose 7-phosphate. Reaction R01845.
(11) Sedoheptulose 7-phosphate + D-Glyceraldehyde 3-phosphate <=> D-Ribose 5-phosphate + D-Xylulose 5-phosphate (R01641, EC 2.2.1.1). Catalysed by transketolase: tkt.
(12) D-Ribose 5-phosphate <=> D-Ribulose 5-phosphate (R01056, EC 5.3.1.6). Catalysed by ribose 5-phosphate isomerase B: R3I40_06600, R3I40_09180.
(13) From the product of step 11: D-Xylulose 5-phosphate => D-Ribulose 5-phosphate. D-Ribulose 5-phosphate <=> D-Xylulose 5-phosphate (R01529, EC 5.1.3.1). Catalysed by ribulose-phosphate 3-epimerase: rpe (R3I40_05040).
(14) D-Ribulose 5-phosphate => D-Ribulose 1,5-bisphosphate. Reaction R01523.

Further reactions:
  Phosphoenolpyruvate => Oxaloacetate. Orthophosphate + Oxaloacetate <=> H2O + Phosphoenolpyruvate + CO2 (R00345, EC 4.1.1.31). Catalysed by phosphoenolpyruvate carboxylase: ppc (R3I40_11405).
